Isoleucine, leucine, valine biosynthesis in Halopiger xanaduensis SH-6

Genome GCF_000217715.1 (Euryarchaeota); 10 of 11 orthologous groups present.

- IlvA, Threonine deaminase (COG1171; EC 4.3.1.19): HALXA_RS03490 (WP_013878926.1, 411 aa), HALXA_RS06390 (WP_013879496.1, 403 aa), HALXA_RS19160 (WP_013875916.1, 417 aa)
- IlvB, Acetolactate synthase large subunit (COG0028; EC 2.2.1.6): HALXA_RS08370 (WP_013879902.1, 607 aa), HALXA_RS17460 (WP_013881728.1, 572 aa), HALXA_RS18210 (WP_013875726.1, 570 aa)
- IlvH, Acetolactate synthase small subunit (COG0440; EC 2.2.1.6): HALXA_RS08375 (WP_013879903.1, 229 aa)
- IlvC, Ketol-acid reductoisomerase (COG0059; EC 1.1.1.86): HALXA_RS08380 (WP_013879904.1, 349 aa)
- IlvD, Dihydroxyacid dehydratase (COG0129; EC 4.2.1.9): HALXA_RS09985 (WP_013880226.1, 575 aa)
- LeuA, Isopropylmalate synthase (COG0119; EC 2.3.3.13): HALXA_RS00050 (WP_049894988.1, 510 aa), HALXA_RS08365 (WP_245550119.1, 434 aa)
- LeuC, 3-isopropylmalate dehydratase large subunit (COG0065; EC 4.2.1.33): HALXA_RS08390 (WP_013879906.1, 475 aa)
- LeuD, 3-isopropylmalate dehydratase small subunit (COG0066; EC 4.2.1.33): HALXA_RS08395 (WP_013879907.1, 211 aa)
- IlvE, Branched-chain amino acid aminotransferase (COG0115; EC 2.6.1.42): HALXA_RS07880 (WP_013879797.1, 309 aa), HALXA_RS16150 (WP_013881464.1, 295 aa)
- AspB, Alanine aminotransferase (COG0436; EC 2.6.1.2): HALXA_RS09615 (WP_013880150.1, 414 aa), HALXA_RS12595 (WP_013880760.1, 386 aa), HALXA_RS15435 (WP_013881322.1, 382 aa), HALXA_RS16755 (WP_013881587.1, 366 aa), HALXA_RS17435 (WP_013881723.1, 373 aa)
Not found in this genome: TyrB (COG1448)
